Citrate cycle (TCA cycle) - Pseudomonas iranensis
KEGG pathway pie00020
Organism: Pseudomonas iranensis (Prokaryotes > Bacteria > other Gammaproteobacteria > Pseudomonas)
The steps and any description are KEGG's general ones. This genome's genes are matched to them by orthology.
Only part of this genome's gene assignments is listed here.
Class: Metabolism > Carbohydrate metabolism

Citrate cycle (TCA cycle, Krebs cycle) (module M00009, complete in this genome):
(1) Acetyl-CoA + Oxaloacetate <=> Citrate. Citrate + CoA <=> Acetyl-CoA + H2O + Oxaloacetate (R00351, EC 2.3.3.1, 2.3.3.5). Catalysed by citrate synthase: gltA (HU724_008730); 2-methylcitrate synthase: prpC (HU724_009575).
(2) Citrate <=> Isocitrate. Citrate <=> cis-Aconitate + H2O (R01325, EC 4.2.1.3). Catalysed by aconitate hydratase 2 / 2-methylisocitrate dehydratase: acnB (HU724_017110); aconitate hydratase A / 2-methylisocitrate dehydratase: acnA (HU724_019570). Then: Isocitrate <=> cis-Aconitate + H2O (R01900, EC 4.2.1.3). Catalysed by aconitate hydratase 2 / 2-methylisocitrate dehydratase: acnB; aconitate hydratase A / 2-methylisocitrate dehydratase: acnA. Alternatively: Citrate <=> Isocitrate (R01324, EC 4.2.1.3). Catalysed by aconitate hydratase 2 / 2-methylisocitrate dehydratase: acnB; aconitate hydratase A / 2-methylisocitrate dehydratase: acnA.
(3) Isocitrate => 2-Oxoglutarate. Isocitrate + NADP+ <=> Oxalosuccinate + NADPH + H+ (R01899, EC 1.1.1.42). Catalysed by isocitrate dehydrogenase: icd (HU724_018000), HU724_018005. Then: Oxalosuccinate <=> 2-Oxoglutarate + CO2 (R00268, EC 1.1.1.42). Catalysed by isocitrate dehydrogenase: icd, HU724_018005. Alternatively: Isocitrate + NADP+ <=> 2-Oxoglutarate + CO2 + NADPH + H+ (R00267, EC 1.1.1.42). Catalysed by isocitrate dehydrogenase: icd, HU724_018005.
(4) 2-Oxoglutarate + Enzyme N6-(lipoyl)lysine => [Dihydrolipoyllysine-residue succinyltransferase] S-succinyldihydrolipoyllysine. 2-Oxoglutarate + Thiamin diphosphate <=> 3-Carboxy-1-hydroxypropyl-ThPP + CO2 (R00621, EC 1.2.4.2). Catalysed by 2-oxoglutarate dehydrogenase E1 component: HU724_008755. Then: 3-Carboxy-1-hydroxypropyl-ThPP + Enzyme N6-(lipoyl)lysine <=> [Dihydrolipoyllysine-residue succinyltransferase] S-succinyldihydrolipoyllysine + Thiamin diphosphate (R03316, EC 1.2.4.2). Catalysed by 2-oxoglutarate dehydrogenase E1 component: HU724_008755. Alternatively: 2-Oxoglutarate + Enzyme N6-(lipoyl)lysine <=> [Dihydrolipoyllysine-residue succinyltransferase] S-succinyldihydrolipoyllysine + CO2 (R01700, EC 1.2.4.2). Catalysed by 2-oxoglutarate dehydrogenase E1 component: HU724_008755.
(5) [Dihydrolipoyllysine-residue succinyltransferase] S-succinyldihydrolipoyllysine <=> Succinyl-CoA + Enzyme N6-(dihydrolipoyl)lysine. Succinyl-CoA + Enzyme N6-(dihydrolipoyl)lysine <=> CoA + [Dihydrolipoyllysine-residue succinyltransferase] S-succinyldihydrolipoyllysine (R02570, EC 2.3.1.61). Catalysed by 2-oxoglutarate dehydrogenase E2 component (dihydrolipoamide succinyltransferase): odhB (HU724_008760).
(6) Enzyme N6-(dihydrolipoyl)lysine <=> Enzyme N6-(lipoyl)lysine. Enzyme N6-(dihydrolipoyl)lysine + NAD+ <=> Enzyme N6-(lipoyl)lysine + NADH + H+ (R07618, EC 1.8.1.4). Catalysed by dihydrolipoyl dehydrogenase: lpdA (HU724_000805), lpdA (HU724_008765), lpdA (HU724_017570).
(7) Succinyl-CoA <=> Succinate. ATP + Succinate + CoA <=> ADP + Orthophosphate + Succinyl-CoA (R00405, EC 6.2.1.5). Catalysed by succinyl-CoA synthetase alpha subunit: sucD (HU724_008775); succinyl-CoA synthetase beta subunit: sucC (HU724_008770). Alternatively: Succinyl-CoA + Acetate <=> Acetyl-CoA + Succinate (R10343, EC 2.8.3.18). Catalysed by succinyl-CoA:acetate CoA-transferase: HU724_001550.
(8) Succinate <=> Fumarate. Quinone + Succinate <=> Hydroquinone + Fumarate (R02164, EC 1.3.5.1). Catalysed by succinate dehydrogenase flavoprotein subunit: sdhA (HU724_008745); succinate dehydrogenase iron-sulfur subunit: HU724_008750; succinate dehydrogenase cytochrome b subunit: sdhC (HU724_008735); succinate dehydrogenase membrane anchor subunit: sdhD (HU724_008740).
(9) Fumarate <=> (S)-Malate. (S)-Malate <=> Fumarate + H2O (R01082, EC 4.2.1.2). Catalysed by fumarate hydratase, class I: HU724_022245; fumarate hydratase, class II: HU724_005150, HU724_020470.
(10) (S)-Malate => Oxaloacetate. (S)-Malate + Quinone <=> Oxaloacetate + Hydroquinone (R00361, EC 1.1.5.4). Catalysed by malate dehydrogenase (quinone): mqo (HU724_011350), mqo (HU724_017275), mqo (HU724_023545).

Pyruvate oxidation, pyruvate => acetyl-CoA (module M00307, complete in this genome):
(1) Pyruvate + Thiamin diphosphate => 2-(alpha-Hydroxyethyl)thiamine diphosphate. Pyruvate + Thiamin diphosphate <=> 2-(alpha-Hydroxyethyl)thiamine diphosphate + CO2 (R00014, EC 1.2.4.1). Catalysed by pyruvate dehydrogenase E1 component: aceE (HU724_003215).
(2) 2-(alpha-Hydroxyethyl)thiamine diphosphate + Enzyme N6-(lipoyl)lysine <=> [Dihydrolipoyllysine-residue acetyltransferase] S-acetyldihydrolipoyllysine + Thiamin diphosphate (R03270, EC 1.2.4.1). Catalysed by pyruvate dehydrogenase E1 component: aceE.
(3) [Dihydrolipoyllysine-residue acetyltransferase] S-acetyldihydrolipoyllysine <=> Acetyl-CoA + Enzyme N6-(dihydrolipoyl)lysine. Acetyl-CoA + Enzyme N6-(dihydrolipoyl)lysine <=> CoA + [Dihydrolipoyllysine-residue acetyltransferase] S-acetyldihydrolipoyllysine (R02569, EC 2.3.1.12). Catalysed by pyruvate dehydrogenase E2 component (dihydrolipoyllysine-residue acetyltransferase): aceF (HU724_003210).
Alternative to steps 1-3: Pyruvate => Acetyl-CoA. Pyruvate + CoA + NAD+ <=> Acetyl-CoA + CO2 + NADH + H+ (R00209, EC 1.2.1.104). Catalysed by pyruvate dehydrogenase E1 component: aceE; dihydrolipoyl dehydrogenase: lpdA; pyruvate dehydrogenase E2 component (dihydrolipoyllysine-residue acetyltransferase): aceF.
(4) Enzyme N6-(dihydrolipoyl)lysine <=> Enzyme N6-(lipoyl)lysine. Reaction R07618 (lpdA), as in step 6 of module M00009.

Further reactions:
Oxaloacetate => Phosphoenolpyruvate. ATP + Oxaloacetate <=> ADP + Phosphoenolpyruvate + CO2 (R00341, EC 4.1.1.49). Catalysed by phosphoenolpyruvate carboxykinase (ATP): HU724_002225.
Pyruvate => Oxaloacetate. ATP + Pyruvate + HCO3- <=> ADP + Orthophosphate + Oxaloacetate (R00344, EC 6.4.1.1). Catalysed by pyruvate carboxylase subunit A: HU724_000665; pyruvate carboxylase subunit B: oadA (HU724_000660).

Modules complete in this genome:
Citrate cycle, first carbon oxidation, oxaloacetate => 2-oxoglutarate (M00010)
Citrate cycle, second carbon oxidation, 2-oxoglutarate => oxaloacetate (M00011)
Gluconeogenesis, oxaloacetate => fructose-6P (M00003)
Citrate cycle (TCA cycle, Krebs cycle) (M00009)
Pyruvate oxidation, pyruvate => acetyl-CoA (M00307)
Methylcitrate cycle (M00982)
